Organism: Novimethylophilus kurashikiensis. Proteins placed by automatic annotation (unreviewed entries).

Sub-pathway: UDP from UMP (UMPK route)
Step 1 of 1: UMP kinase (EC 2.7.4.22). Genes: pyrH (NMK_0548, A0A2R5F399)
  UMP + ATP = UDP + ADP [RHEA:24400]

Sub-pathway: CTP from UDP
Step 2 of 2: CTP synthase (glutamine hydrolyzing) (EC 6.3.4.2). Genes: pyrG (NMK_2850, A0A2R5FAL8)
  UTP + L-glutamine + ATP + H2O = CTP + L-glutamate + ADP + phosphate + 2 H(+) [RHEA:26426]
  UTP + NH4(+) + ATP = CTP + ADP + phosphate + 2 H(+) [RHEA:16597]
  L-glutamine + H2O = L-glutamate + NH4(+) [RHEA:15889]

Pathway: CTP biosynthesis via de novo pathway (pyrimidine metabolism) in Novimethylophilus kurashikiensis.
